Protein biosynthesis > translation initiation > mRNA loading > eIF-iso4F unwinding complex > component eIF-iso4G
Physcomitrium patens, MapMan bin assignment (PLAZA 5.0)

Identifier: 17.4.2.4.2
Parent bin: Protein biosynthesis > translation initiation > mRNA loading > eIF-iso4F unwinding complex

Genes assigned to this bin (5):
- LOC112291114 (eukaryotic translation initiation factor)
- LOC112291810 (eukaryotic translation initiation factor)
- LOC112294551 (eukaryotic translation initiation factor)
- LOC112294647 (eukaryotic translation initiation factor)
- LOC112294669 (eukaryotic translation initiation factor)
